Organism: Clostridium tetani E88 Massachusetts, genome GCF_000007625.1 (Clostridia); 5 of 7 orthologous groups of one pathway present.

- PncA, Ureidoacrylate amidohydrolase (COG1335; EC 3.5.1.110): CTC_RS03490 (WP_115604375.1, 186 aa)
  (1) (Z)-3-ureidoacrylate + H2O + H(+) = (Z)-3-aminoacrylate + NH4(+) + CO2. (2) (Z)-2-methylureidoacrylate + H2O + H(+) = (Z)-2-methylaminoacrylate + NH4(+) + CO2
- RidA, Enamine deaminase RidA (COG0251; EC 3.5.99.10): CTC_RS01125 (WP_011098548.1, 127 aa)
  (1) 2-iminobutanoate + H2O = 2-oxobutanoate + NH4(+). (2) 2-iminopropanoate + H2O = pyruvate + NH4(+)
- NfnB, Malonic semialdehyde reductase (COG0778; EC 1.1.1.298): CTC_RS06790 (WP_011099548.1, 189 aa)
  3-hydroxypropanoate + NADP(+) = 3-oxopropanoate + NADPH + H(+)
- RutF, NADH-flavin reductase (COG1853; EC 1.5.1.42): CTC_RS05255 (WP_011099292.1, 164 aa)
  FMNH2 + NAD(+) = FMN + NADH + 2 H(+)
- UraA, Xanthine/uracil permease (COG2233): CTC_RS08370 (WP_035109594.1, 442 aa)
Not found in this genome: SsuD (COG2141), YdfG (COG4221)

Pathway or system: Pyrimidine degradation.
